Organism: Emticicia agri. Proteins placed by automatic annotation (unreviewed entries).

Sub-pathway: L-valine from pyruvate
Step 1 of 4: acetolactate synthase (EC 2.2.1.6). Genes: ilvB (EWM59_01745, A0A4Q5M4N7), ilvN (EWM59_01740, A0A4Q5M5C0)
  2 pyruvate + H(+) = (2S)-2-acetolactate + CO2 [RHEA:25249]
Step 3 of 4: dihydroxy-acid dehydratase (EC 4.2.1.9). Genes: ilvD (EWM59_01755, A0A4Q5M4W5)
  (2R)-2,3-dihydroxy-3-methylbutanoate = 3-methyl-2-oxobutanoate + H2O [RHEA:24809]
  (2R,3R)-2,3-dihydroxy-3-methylpentanoate = (S)-3-methyl-2-oxopentanoate + H2O [RHEA:27694]
Step 4 of 4: branched-chain-amino-acid transaminase (EC 2.6.1.42). Genes: EWM59_16025 (A0A4Q5LY89)
  L-valine + 2-oxoglutarate = 3-methyl-2-oxobutanoate + L-glutamate [RHEA:24813]
  L-leucine + 2-oxoglutarate = 4-methyl-2-oxopentanoate + L-glutamate [RHEA:18321]
  L-isoleucine + 2-oxoglutarate = (S)-3-methyl-2-oxopentanoate + L-glutamate [RHEA:24801]

Not placed at a step:
Other members. Genes: ilvC (EWM59_01730, A0A4Q5M4V6)

Pathway: L-valine biosynthesis (amino-acid biosynthesis) in Emticicia agri.
